MapMan bin: Cellular respiration > tricarboxylic acid cycle > 2-oxoglutarate dehydrogenase complex > component E2
Species: Vanilla planifolia
Database: MapMan bin assignment (PLAZA 5.0)
Identifier: 2.3.4.2
Parent bin: Cellular respiration > tricarboxylic acid cycle > 2-oxoglutarate dehydrogenase complex

Genes assigned to this bin (3):
- HPP92_000332
- HPP92_003186
- HPP92_028065
